NAD biosynthesis in Anaerocolumna cellulosilytica SN021

Genome GCF_014218335.1 (Clostridia); 5 of 9 orthologous groups present.

- NadB, Aspartate oxidase (COG0029; EC 1.4.3.16): acsn021_RS07930 (WP_184094302.1, 634 aa)
- PncB, Nicotinate phosphoribosyltransferase (COG1488; EC 6.3.4.21): acsn021_RS00435 (WP_184093073.1, 485 aa)
- NadD, Nicotinate mononucleotide adenylyltransferase (COG1057; EC 2.7.7.18): acsn021_RS12675 (WP_184088657.1, 202 aa)
- NadE, NAD+ synthase (COG0171; EC 6.3.1.5): acsn021_RS19000 (WP_184095490.1, 641 aa)
- PncC, Nicotinamide mononucleotide deamidase (COG1546; EC 3.5.1.42): acsn021_RS13460 (WP_184095047.1, 415 aa)
Not found in this genome: NadA (COG0379), NadC (COG0157), NadR (COG1056), NadR3 (COG3172)
